UDP-α-D-galacturonate biosynthesis I (from UDP-D-glucuronate)

Organism: Olea europaea var. sylvestris
Source: Oeuropaea_sylvestrisCyc enzyme list, placed on PMN pathways by enzyme name (computationally predicted pathway/genome database)

Steps:
1. UDP-α-D-glucuronate => UDP-α-D-galacturonate (EC 5.1.3.6; UDP-GLUCURONATE-4-EPIMERASE-RXN)
   enzyme: UDP-glucuronate 4-epimerase, encoded by Oeu034320.1, Oeu039994.1, Oeu064472.1, Oeu056427.1, Oeu037921.1, Oeu054257.1, Oeu037923.1, Oeu025564.1, Oeu055500.1, Oeu003478.1, Oeu005798.1, Oeu011924.1, Oeu045643.1, Oeu064094.1, Oeu064095.1

Genes (15): Oeu034320.1, Oeu039994.1, Oeu064472.1, Oeu056427.1, Oeu037921.1, Oeu054257.1, Oeu037923.1, Oeu025564.1, Oeu055500.1, Oeu003478.1, Oeu005798.1, Oeu011924.1, Oeu045643.1, Oeu064094.1, Oeu064095.1

Identifier: PWY-4861
Synonyms: UDP-galacturonic acid biosynthesis; UDP-GalA biosynthesis; UDP-D-galacturonate biosynthesis I (from UDP-D-glucuronate)
Pathway class: UDP-sugar Biosynthesis
Part of: UDP-sugars interconversion
Evidence in the reference record: computational

Summary (from the reference record of this pathway):
General Information: Galacturonate (GalA) is a major sugar residue of plant polysaccharides and a minor component of some plant arabinogalactan proteins [PMID 8727785]. GalA is also found in various cell-surface polysaccharides of different Gram-negative and Gram-positive bacteria (for review, see [PMID 15563616]). The incorporation of GalA into those polysaccharides is performed by transfer of the GalA residue from its activated nucleotide-sugar form: UDP-α-D-galacturonate (UDP-GalA). This nucleotide sugar is formed through the conversion of UDP-α-D-glucuronate (UDP-GlcA) to UDP-GalA by a nucleotide-sugar 4-epimerase. For some plants, the UDP-α-D-glucuronate biosynthesis (from myo-inositol) leading to the formation of UDP-GlcA from myo-inositol was shown to be a major source of UDP-GalA. However, myo-inositol is not always a quantitatively important source of carbon for cell wall uronide and pentose units.
